Path2Models BMID000000141823: Riboflavin metabolism
Organism: Uncinocarpus reesii (strain UAMH 1704)
9 reactions and 12 genes.
The model assigns no subsystems; reactions are grouped by the KEGG pathway of their KEGG reaction, so a group may be only a fragment of its pathway. Arrows are two-way because the pipeline did not curate directions.

- 2 H2O + 2 1,4-benzoquinone <-> 2 hydroquinone + dioxygen in the intracellular. Hydroquinone:oxygen oxidoreductase (EC 1.14.18.1), encoded by UREG_04223 or UREG_07862.
- H(+) + ATP + flavin mononucleotide <-> diphosphate(3-) + FAD in the intracellular. ATP:FMN adenylyltransferase (EC 2.7.7.2), encoded by UREG_00314.
- 3 H2O + GTP <-> 2 H(+) + diphosphate(3-) + formate + 2,5-diamino-4-hydroxy-6-(5-phosphonatoribosylamino)pyrimidine(3-) in the intracellular. GTP 7,8-8,9-dihydrolase (diphosphate-forming) (EC 3.5.4.25), encoded by UREG_04454.
- H(+) + NADH(2-) + 2,5-diamino-4-hydroxy-6-(5-phosphonatoribosylamino)pyrimidine(3-) <-> 2,5-diamino-6-(1-D-ribitylamino)pyrimidin-4(3H)-one 5'-phosphate + NAD(+) in the intracellular. 2,5-diamino-6-(5-phospho-D-ribitylamino)pyrimidin-4(3H)-one:NAD+ 1'-oxidoreductase (EC 1.1.1.302), encoded by UREG_02583.
- H(+) + NADPH + 2,5-diamino-4-hydroxy-6-(5-phosphonatoribosylamino)pyrimidine(3-) <-> 2,5-diamino-6-(1-D-ribitylamino)pyrimidin-4(3H)-one 5'-phosphate + NADP(+) in the intracellular. 2,5-diamino-6-(5-phospho-D-ribitylamino)pyrimidin-4(3H)-one:NADP+ 1'-oxidoreductase (EC 1.1.1.302), encoded by UREG_02583.
- H(+) + 1-deoxy-L-glycero-tetrulose 4-phosphate + formate <-> D-ribulose 5-phosphate(2-) in the intracellular. D-ribulose 5-phosphate formate-lyase (L-3,4-dihydroxybutan-2-one 4-phosphate-forming) (EC 4.1.99.12), encoded by UREG_05391.
- H2O + flavin mononucleotide <-> riboflavin + phosphate in the intracellular. riboflavin-5-phosphate phosphohydrolase (acid optimum) (EC 3.1.3.-, 3.1.3.2), encoded by UREG_02906 or UREG_03128 or UREG_04009 or UREG_06139.
- H(+) + riboflavin + 5-amino-6-(D-ribitylamino)uracil <-> H(+) + 2 6,7-dimethyl-8-(1-D-ribityl)lumazine in the intracellular. 6,7-Dimethyl-8-(1-D-ribityl)lumazine:6,7-dimethyl-8-(1-D-ribityl)lumazine 2,3-butanediyltransferase (EC 2.5.1.9), encoded by UREG_07322.
- H(+) + 6,7-dimethyl-8-(1-D-ribityl)lumazine + 2 H2O + phosphate <-> H(+) + 1-deoxy-L-glycero-tetrulose 4-phosphate + 5-amino-6-(D-ribitylamino)uracil in the intracellular. 5-amino-6-(D-ribitylamino)uracil butanedionetransferase (EC 2.5.1.78, 2.5.1.9), encoded by UREG_07823.

Genes: UREG_05391, UREG_04223, UREG_07862, UREG_00314, UREG_02906, UREG_03128, UREG_04009, UREG_06139, UREG_04454, UREG_07823, UREG_07322, UREG_02583